Protein homeostasis > ubiquitin-proteasome system
Capsicum annuum, MapMan bin assignment (PLAZA 5.0)

Identifier: 19.2
Parent bin: Protein homeostasis
Child terms with annotated genes: Protein homeostasis > ubiquitin-proteasome system > N-degron pathways (35); Protein homeostasis > ubiquitin-proteasome system > ubiquitin-fold protein conjugation (487); Protein homeostasis > ubiquitin-proteasome system > ubiquitin-fold protein deconjugation (71); Protein homeostasis > ubiquitin-proteasome system > membrane-associated protein degradation (40); Protein homeostasis > ubiquitin-proteasome system > 26S proteasome (54)

Protein homeostasis > ubiquitin-proteasome system > N-degron pathways (35):
- CAN.G186.14
- CAN.G786.36
- CAN.G859.9
- CAN.G484.58
- CAN.G78.95
- CAN.G354.51
- CAN.G676.70
- CAN.G17.11
- CAN.G1456.1
- CAN.G162.111
- CAN.G685.4
- CAN.G599.3
- CAN.G206.125
- CAN.G1081.9
- CAN.G1398.5
- CAN.G326.2
- CAN.G500.11
- CAN.G532.2
- CAN.G790.54
- CAN.G1682.23
- CAN.G1061.17
- CAN.G261.10
- CAN.G982.13
- CAN.G8.3
- CAN.G1716.3
- CAN.G143.44
- CAN.G1231.31
- CAN.G1711.13
- CAN.G324.16
- CAN.G1711.12
- CAN.G289.31
- CAN.G1231.33
- CAN.G742.34
- CAN.G324.6
- CAN.G56.16

Protein homeostasis > ubiquitin-proteasome system > ubiquitin-fold protein conjugation (487):
CAN.G38.8, CAN.G1682.13, CAN.G585.37, CAN.G203.32, CAN.G874.23, CAN.G1273.38, CAN.G1544.10, CAN.G1002.7, CAN.G853.12, CAN.G1075.27, CAN.G322.103, CAN.G359.6, CAN.G702.35, CAN.G484.34, CAN.G82.16, CAN.G22.40, CAN.G481.5, CAN.G1310.9, CAN.G185.5, CAN.G1569.12, CAN.G836.8, CAN.G219.65, CAN.G181.21, CAN.G1202.9, CAN.G1493.2,
CAN.G58.20, CAN.G628.3, CAN.G141.4, CAN.G1711.15, CAN.G532.60, CAN.G2.26, CAN.G222.162, CAN.G1767.2, CAN.G1483.5, CAN.G1075.17, CAN.G478.1, CAN.G755.19, CAN.G943.12, CAN.G1682.17, CAN.G623.93, CAN.G411.41, CAN.G1110.9, CAN.G500.30, CAN.G556.9, CAN.G248.50, CAN.G947.4, CAN.G943.15, CAN.G911.43, CAN.G588.70, CAN.G170.72,
CAN.G124.13, CAN.G186.13, CAN.G371.123, CAN.G771.31, CAN.G1141.2, CAN.G1164.44, CAN.G396.10, CAN.G183.21, CAN.G2485.2, CAN.G473.33, CAN.G1455.4, CAN.G1565.8, CAN.G1687.5, CAN.G623.89, CAN.G459.43, CAN.G140.32, CAN.G17857.1, CAN.G354.49, CAN.G1351.2, CAN.G625.71, CAN.G321.17, CAN.G160.47, CAN.G1034.48, CAN.G354.46, CAN.G723.31,
CAN.G1099.9, CAN.G10790.1, CAN.G375.46, CAN.G853.31, CAN.G785.4, CAN.G500.25, CAN.G1634.2, CAN.G359.11, CAN.G65.55, CAN.G78.56, CAN.G1194.17, CAN.G46.5, CAN.G853.43, CAN.G790.17, CAN.G337.66, CAN.G358.69, CAN.G608.20, CAN.G714.4, CAN.G279.27, CAN.G226.20, CAN.G82.10, CAN.G1311.2, CAN.G575.102, CAN.G75.4, CAN.G1870.4,
CAN.G1039.2, CAN.G1569.8, CAN.G1799.7, CAN.G1126.16, CAN.G583.10, CAN.G777.7, CAN.G856.8, CAN.G862.52, CAN.G1132.6, CAN.G816.13, CAN.G567.12, CAN.G500.44, CAN.G1209.30, CAN.G314.6, CAN.G1437.10, CAN.G1437.4, CAN.G321.65, CAN.G162.144, CAN.G1119.8, CAN.G689.29, CAN.G4685.1, CAN.G1525.1, CAN.G500.22, CAN.G158.21, CAN.G1830.6,
CAN.G472.54, CAN.G851.39, CAN.G1655.5, CAN.G714.3, CAN.G484.72, CAN.G108.19, CAN.G62.29, CAN.G1121.3, CAN.G869.7, CAN.G40.1, CAN.G527.3, CAN.G500.27, CAN.G206.204, CAN.G653.14, CAN.G949.1, CAN.G1577.14, CAN.G263.4, CAN.G205.4, CAN.G839.2, CAN.G532.2, CAN.G986.48, CAN.G874.69, CAN.G394.101, CAN.G888.3, CAN.G69.23,
CAN.G184.11, CAN.G481.53, CAN.G1089.4, CAN.G1358.15, CAN.G321.16, CAN.G1904.1, CAN.G280.9, CAN.G118.13, CAN.G49.5, CAN.G1415.27, CAN.G128.107, CAN.G1313.1, CAN.G523.69, CAN.G1579.16, CAN.G185.24, CAN.G171.8, CAN.G184.45, CAN.G2331.2, CAN.G1904.4, CAN.G476.5, CAN.G742.34, CAN.G181.22, CAN.G1121.5, CAN.G905.38, CAN.G22.46,
CAN.G651.14, CAN.G140.45, CAN.G78.95, CAN.G1239.3, CAN.G1679.6, CAN.G132.15, CAN.G606.50, CAN.G749.39, CAN.G1251.3, CAN.G226.16, CAN.G749.27, CAN.G62.19, CAN.G442.7, CAN.G623.46, CAN.G993.14, CAN.G500.29, CAN.G1039.12, CAN.G206.201, CAN.G1569.9, CAN.G790.75, CAN.G713.4, CAN.G1003.6, CAN.G1522.10, CAN.G78.151, CAN.G1597.2,
CAN.G631.3, CAN.G589.1, CAN.G1297.7, CAN.G1569.10, CAN.G562.2, CAN.G370.17, CAN.G397.37, CAN.G352.14, CAN.G140.35, CAN.G1660.1, CAN.G567.11, CAN.G39.2, CAN.G291.3, CAN.G459.18, CAN.G492.74, CAN.G1102.2, CAN.G1121.8, CAN.G623.51, CAN.G170.20, CAN.G484.1, CAN.G946.4, CAN.G354.65, CAN.G1540.1, CAN.G1799.4, CAN.G170.71,
CAN.G532.89, CAN.G1335.2, CAN.G248.31, CAN.G311.133, CAN.G960.62, CAN.G449.14, CAN.G1197.1, CAN.G841.6, CAN.G522.3, CAN.G888.1, CAN.G504.93, CAN.G1184.7, CAN.G905.7, CAN.G245.8, CAN.G628.64, CAN.G45.10, CAN.G74.27, CAN.G337.91, CAN.G574.1, CAN.G5.42, CAN.G2075.9, CAN.G523.30, CAN.G181.16, CAN.G2177.14, CAN.G1682.23,
CAN.G215.13, CAN.G1415.7, CAN.G394.52, CAN.G628.2, CAN.G1041.43, CAN.G1492.3, CAN.G500.31, CAN.G855.55, CAN.G575.16, CAN.G1018.13, CAN.G2440.1, CAN.G497.49, CAN.G327.1, CAN.G1139.11, CAN.G2702.1, CAN.G535.12, CAN.G926.4, CAN.G837.19, CAN.G782.22, CAN.G1030.32, CAN.G1207.7, CAN.G1777.4, CAN.G11.17, CAN.G1181.14, CAN.G1134.16,
CAN.G1888.1, CAN.G631.21, CAN.G308.13, CAN.G132.14, CAN.G945.10, CAN.G809.67, CAN.G37.9, CAN.G623.17, CAN.G553.15, CAN.G635.25, CAN.G170.21, CAN.G837.29, CAN.G208.17, CAN.G358.25, CAN.G162.155, CAN.G1166.16, CAN.G829.2, CAN.G27.30, CAN.G628.51, CAN.G1126.21, CAN.G1340.6, CAN.G65.177, CAN.G1661.14, CAN.G1256.12, CAN.G1571.6,
CAN.G623.99, CAN.G943.17, CAN.G99.9, CAN.G1492.11, CAN.G203.31, CAN.G628.50, CAN.G982.37, CAN.G371.122, CAN.G181.19, CAN.G170.74, CAN.G781.30, CAN.G993.15, CAN.G623.83, CAN.G1522.7, CAN.G206.144, CAN.G575.120, CAN.G1290.2, CAN.G256.20, CAN.G1121.7, CAN.G1767.3, CAN.G1492.10, CAN.G10.6, CAN.G370.33, CAN.G943.10, CAN.G80.46,
CAN.G104.12, CAN.G591.1, CAN.G255.1, CAN.G282.11, CAN.G523.70, CAN.G1551.3, CAN.G582.11, CAN.G568.6, CAN.G484.74, CAN.G424.14, CAN.G484.58, CAN.G1659.2, CAN.G961.3, CAN.G955.3, CAN.G360.1, CAN.G58.4, CAN.G358.131, CAN.G103.2, CAN.G187.10, CAN.G370.40, CAN.G3221.1, CAN.G1801.9, CAN.G947.38, CAN.G138.5, CAN.G208.16,
CAN.G397.11, CAN.G919.47, CAN.G689.27, CAN.G1051.1, CAN.G206.126, CAN.G523.32, CAN.G1096.1, CAN.G575.75, CAN.G170.61, CAN.G2.27, CAN.G869.30, CAN.G468.7, CAN.G574.2, CAN.G792.68, CAN.G778.4, CAN.G193.8, CAN.G438.90, CAN.G206.198, CAN.G1443.9, CAN.G628.34, CAN.G680.24, CAN.G739.2, CAN.G1812.3, CAN.G953.2, CAN.G1076.32,
CAN.G310.6, CAN.G162.146, CAN.G926.5, CAN.G32228.1, CAN.G3054.2, CAN.G5.38, CAN.G836.1, CAN.G1259.1, CAN.G184.10, CAN.G185.19, CAN.G998.19, CAN.G402.3, CAN.G481.2, CAN.G525.46, CAN.G1075.25, CAN.G1375.11, CAN.G1607.2, CAN.G890.32, CAN.G943.49, CAN.G790.54, CAN.G78.147, CAN.G553.19, CAN.G442.10, CAN.G58.47, CAN.G623.67,
CAN.G1861.3, CAN.G1693.9, CAN.G588.85, CAN.G1269.1, CAN.G65.109, CAN.G289.27, CAN.G479.5, CAN.G1068.1, CAN.G1039.14, CAN.G233.2, CAN.G74.26, CAN.G93.23, CAN.G2177.13, CAN.G1634.1, CAN.G410.27, CAN.G1098.3, CAN.G623.87, CAN.G79.38, CAN.G463.2, CAN.G206.218, CAN.G931.3, CAN.G588.111, CAN.G567.54, CAN.G371.118, CAN.G176.9,
CAN.G943.7, CAN.G888.11, CAN.G162.11, CAN.G623.97, CAN.G685.8, CAN.G363.36, CAN.G4837.1, CAN.G567.40, CAN.G1569.11, CAN.G868.12, CAN.G363.40, CAN.G1121.1, CAN.G615.9, CAN.G206.57, CAN.G1259.3, CAN.G676.19, CAN.G1652.19, CAN.G176.14, CAN.G1186.43, CAN.G184.43, CAN.G1335.6, CAN.G884.8, CAN.G1522.5, CAN.G1008.25, CAN.G1274.33,
CAN.G170.17, CAN.G949.9, CAN.G1041.28, CAN.G1682.14, CAN.G128.51, CAN.G162.30, CAN.G500.24, CAN.G321.47, CAN.G1655.4, CAN.G1076.13, CAN.G327.9, CAN.G1209.31, CAN.G861.4, CAN.G1635.15, CAN.G1013.10, CAN.G715.6, CAN.G1261.6, CAN.G567.38, CAN.G136.20, CAN.G321.32, CAN.G1272.2, CAN.G1005.3, CAN.G1334.5, CAN.G1155.4, CAN.G459.44,
CAN.G473.128, CAN.G394.51, CAN.G150.6, CAN.G74.28, CAN.G170.77, CAN.G574.44, CAN.G379.24, CAN.G949.5, CAN.G1147.4, CAN.G397.56, CAN.G193.14, CAN.G1002.17

Protein homeostasis > ubiquitin-proteasome system > ubiquitin-fold protein deconjugation (71):
CAN.G566.63, CAN.G1003.14, CAN.G465.9, CAN.G128.159, CAN.G160.72, CAN.G161.3, CAN.G475.43, CAN.G682.5, CAN.G1473.15, CAN.G129.28, CAN.G473.64, CAN.G1465.1, CAN.G154.3, CAN.G567.103, CAN.G1856.6, CAN.G172.2, CAN.G309.22, CAN.G765.21, CAN.G354.26, CAN.G1692.1, CAN.G765.37, CAN.G337.132, CAN.G943.20, CAN.G1352.10, CAN.G1139.18,
CAN.G963.5, CAN.G128.106, CAN.G473.77, CAN.G900.52, CAN.G30.25, CAN.G523.66, CAN.G908.2, CAN.G135.66, CAN.G376.11, CAN.G1427.15, CAN.G742.1, CAN.G170.26, CAN.G96.3, CAN.G1256.16, CAN.G472.50, CAN.G1382.5, CAN.G276.6, CAN.G65.161, CAN.G919.39, CAN.G745.9, CAN.G82.26, CAN.G375.91, CAN.G3.18, CAN.G1965.13, CAN.G18.8,
CAN.G1463.15, CAN.G273.18, CAN.G1126.40, CAN.G633.2, CAN.G452.13, CAN.G523.11, CAN.G614.2, CAN.G61.18, CAN.G328.5, CAN.G1352.11, CAN.G284.16, CAN.G416.53, CAN.G213.7, CAN.G1463.23, CAN.G1332.3, CAN.G62.15, CAN.G12.3, CAN.G1635.11, CAN.G253.7, CAN.G60.9, CAN.G484.35

Protein homeostasis > ubiquitin-proteasome system > membrane-associated protein degradation (40):
CAN.G1166.32, CAN.G569.19, CAN.G625.7, CAN.G1159.17, CAN.G473.59, CAN.G1682.14, CAN.G170.102, CAN.G742.36, CAN.G786.19, CAN.G170.103, CAN.G843.53, CAN.G953.9, CAN.G25.6, CAN.G410.45, CAN.G707.5, CAN.G206.195, CAN.G492.45, CAN.G1014.48, CAN.G1495.17, CAN.G1330.41, CAN.G1682.13, CAN.G1495.15, CAN.G25.1, CAN.G664.5, CAN.G309.14,
CAN.G1008.16, CAN.G1755.4, CAN.G134.108, CAN.G322.107, CAN.G1013.10, CAN.G1169.14, CAN.G900.46, CAN.G1281.6, CAN.G354.18, CAN.G953.5, CAN.G1227.21, CAN.G465.9, CAN.G397.37, CAN.G1209.44, CAN.G567.74

Protein homeostasis > ubiquitin-proteasome system > 26S proteasome (54):
CAN.G1019.4, CAN.G106.10, CAN.G1094.26, CAN.G1226.42, CAN.G1274.20, CAN.G128.104, CAN.G1459.15, CAN.G146.2, CAN.G1544.8, CAN.G1633.3, CAN.G1661.16, CAN.G1736.4, CAN.G181.23, CAN.G1817.6, CAN.G186.3, CAN.G209.5, CAN.G228.7, CAN.G258.1, CAN.G282.39, CAN.G305.29, CAN.G351.6, CAN.G358.42, CAN.G371.38, CAN.G43.20, CAN.G452.8,
CAN.G5.24, CAN.G500.8, CAN.G5443.1, CAN.G546.2, CAN.G56.9, CAN.G567.30, CAN.G588.64, CAN.G588.90, CAN.G588.91, CAN.G694.13, CAN.G694.91, CAN.G697.2, CAN.G697.3, CAN.G702.39, CAN.G760.8, CAN.G765.18, CAN.G771.53, CAN.G782.27, CAN.G782.3, CAN.G787.28, CAN.G790.50, CAN.G809.65, CAN.G812.34, CAN.G874.66, CAN.G886.11,
CAN.G959.39, CAN.G964.26, CAN.G964.27, CAN.G990.4
